Pathway: Glutathione metabolism - Bacillus paramycoides JYZ-SD5
KEGG pathway bpay00480
Organism: Bacillus paramycoides JYZ-SD5 (Prokaryotes > Bacteria > Bacilli > Caryophanales)
Projected from a reference pathway through KEGG orthologs, so not all of it need apply to this organism.
Only part of this genome's gene assignments is listed here.
Class: Metabolism > Metabolism of other amino acids

[Reactions]
- Glutathione => Glutathione disulfide. Hydrogen peroxide + 2 Glutathione <=> Glutathione disulfide + 2 H2O (R00274, EC 1.11.1.9). Catalysed by glutathione peroxidase: bsaA (AAG068_10325).
- Cys-Gly => Glycine + L-Cysteine. Cys-Gly + H2O <=> L-Cysteine + Glycine (R00899, EC 3.4.11.1, 3.4.13.-). Catalysed by leucyl aminopeptidase: pepA (AAG068_24690); dipeptidase D: pepD (AAG068_12220).
- R-S-Cysteinylglycine => S-Substituted L-cysteine + Glycine. R-S-Cysteinylglycine + H2O <=> S-Substituted L-cysteine + Glycine (R04951, EC 3.4.11.1, 3.4.13.-). Catalysed by leucyl aminopeptidase: pepA; dipeptidase D: pepD.
- NADP+ => NADPH. 6-Phospho-D-gluconate + NADP+ <=> D-Ribulose 5-phosphate + CO2 + NADPH + H+ (R01528, EC 1.1.1.44). Catalysed by 6-phosphogluconate dehydrogenase: gnd (AAG068_10935), gnd (AAG068_16735), gndA (AAG068_28780).
